mRNA surveillance pathway - Halalkalicoccus jeotgali
KEGG pathway hje03015
Organism: Halalkalicoccus jeotgali (Prokaryotes > Archaea > Methanobacteriota > Halalkalicoccus)
Derived from the reference map by orthology, which does not show that the pathway is active here.
Class: Genetic Information Processing > Translation

The mRNA surveillance pathway is a quality control mechanism that detects and degrades abnormal mRNAs. These pathways include nonsense-mediated mRNA decay (NMD), nonstop mRNA decay (NSD), and no-go decay (NGD). NMD is a mechanism that eliminates mRNAs containing premature translation-termination codons (PTCs). In vertebrates, PTCs trigger efficient NMD when located upstream of an exon junction complex (EJC). Upf3, together with Upf1 and Upf2, may signal the presence of the PTC to the 5'end of the transcript, resulting in decapping and rapid exonucleolytic digestion of the mRNA. In the NSD pathway, which targets mRNAs lacking termination codons, the ribosome is believed to translate through the 3' untranslated region and stall at the end of the poly(A) tail. NSD involves an eRF3-like protein, Ski7p, which is hypothesized to bind the empty A site of the ribosome and recruit the exosome to degrade the mRNA from the 3' end. NGD targets mRNAs with stalls in translation elongation for endonucleolytic cleavage in a process involving the Dom34 and Hbs1 proteins.

## Genes
* HacjB3_01945: peptide chain release factor 1 [K03265]
* HacjB3_11435: peptide chain release factor 1 [K03265]
* HacjB3_09115: translation factor pelota [K06965]
